NAD biosynthesis in Picrophilus oshimae DSM 9789 DSM 9790

Genome GCF_000008265.1 (Thermoplasmatota); 3 of 9 orthologous groups present.

- PncB, Nicotinate phosphoribosyltransferase (COG1488; EC 6.3.4.21): PTO_RS05295 (WP_011177805.1, 385 aa)
  5-phospho-alpha-D-ribose 1-diphosphate + nicotinate + ATP + H2O = nicotinate beta-D-ribonucleotide + ADP + phosphate + diphosphate
- NadE, NAD+ synthase (COG0171; EC 6.3.1.5): PTO_RS05205 (WP_011177787.1, 249 aa)
  deamido-NAD(+) + NH4(+) + ATP = AMP + diphosphate + NAD(+) + H(+)
- NadR, Nicotinamide mononucleotide adenylyltransferase (COG1056; EC 2.7.7.1): PTO_RS00660 (WP_011176930.1, 169 aa)
  beta-nicotinamide D-ribonucleotide + ATP + H(+) = diphosphate + NAD(+)
Not found in this genome: NadB (COG0029), NadA (COG0379), NadC (COG0157), NadD (COG1057), PncC (COG1546), NadR3 (COG3172)
